L-threonine degradation via oxydo-reductase pathway in Sphingobacterium detergens

Class: Amino-acid degradation. Proteins placed by automatic annotation (unreviewed entries).

Sub-pathway: glycine from L-threonine
Step 2 of 2: glycine C-acetyltransferase (EC 2.3.1.29). Genes: kbl (DFQ12_4522, A0A420ALX9)
  glycine + acetyl-CoA = (2S)-2-amino-3-oxobutanoate + CoA [RHEA:20736]
